MapMan bin: Protein homeostasis > protein repair
Species: Malus domestica
Database: MapMan bin assignment (PLAZA 5.0)
Identifier: 19.5
Parent bin: Protein homeostasis
Child terms with annotated genes: Protein homeostasis > protein repair > protein-L-isoaspartate methyltransferase (2)

Protein homeostasis > protein repair > protein-L-isoaspartate methyltransferase (2):
- MD14G1167700
- MD06G1161900
